Pathway: DNA replication - Tenuifilum thalassicum
KEGG pathway ttz03030
Organism: Tenuifilum thalassicum (Prokaryotes > Bacteria > Bacteroidota > Tenuifilum)
Derived from the reference map by orthology, which does not show that the pathway is active here.
Class: Genetic Information Processing > Replication and repair

Genes
- FHG85_12560: 3'-5' exonuclease [K02342; EC 2.7.7.7]
- FHG85_07820: 3'-5' exonuclease [K02342; EC 2.7.7.7]
- dnaE (FHG85_08620): DNA polymerase III subunit alpha [K02337; EC 2.7.7.7]
- FHG85_07275: DNA polymerase III subunit gamma/tau [K02343; EC 2.7.7.7]
- holB (FHG85_00840): DNA polymerase III subunit delta' [K02341; EC 2.7.7.7]
- holA (FHG85_03440): DNA polymerase III subunit delta [K02340; EC 2.7.7.7]
- dnaN (FHG85_07825): DNA polymerase III subunit beta [K02338; EC 2.7.7.7]
- dnaB (FHG85_03375): replicative DNA helicase [K02314; EC 5.6.2.3]
- FHG85_00330: DNA primase [K02316; EC 2.7.7.101]
- FHG85_11125: single-stranded DNA-binding protein [K03111]
- FHG85_00660: ribonuclease H [K03469; EC 3.1.26.4]
- FHG85_11535: ribonuclease HII [K03470; EC 3.1.26.4]
- polA (FHG85_12585): DNA polymerase I [K02335; EC 2.7.7.7]
- ligA (FHG85_06110): NAD-dependent DNA ligase LigA [K01972; EC 6.5.1.2]
